Histidine metabolism in Saccharomyces eubayanus
Subsystem of ecModel_batch_curated (Yeast-Species-GEMs, ec_Saccharomyces_eubayanus_GEM), a genome-scale metabolic model of Saccharomyces eubayanus. It holds 18 reactions and 11 genes.

1. aldehyde dehydrogenase (3-aminopropanal, NAD), EC 1.2.1.3
   3-aminopropanal + H2O + NAD => beta-alanine + 2 H+ + NADH  (cytoplasm)
   Genes: A0A0L8RDC9_SACEU or A0A0L8RDI5_SACEU

2. aldehyde dehydrogenase (acetaldehyde, NADP), EC 1.2.1.4
   acetaldehyde + H2O + NADP(+) => acetate + 2 H+ + NADPH  (cytoplasm)
   Genes: A0A0L8R9Z8_SACEU or A0A0L8RBL6_SACEU or A0A0L8RKK9_SACEU

3. aldehyde dehydrogenase (acetylaldehyde, NAD), EC 1.2.1.5
   acetaldehyde + H2O + NAD => acetate + 2 H+ + NADH  (mitochondrion)
   Genes: A0A0L8R9Z8_SACEU or A0A0L8RBL6_SACEU or A0A0L8RKK9_SACEU

4. aldehyde dehydrogenase (acetylaldehyde, NADP), EC 1.2.1.5
   acetaldehyde + H2O + NADP(+) => acetate + 2 H+ + NADPH  (mitochondrion)
   Genes: A0A0L8R9Z8_SACEU or A0A0L8RBL6_SACEU or A0A0L8RKK9_SACEU

5. aldehyde dehydrogenase (indole-3-acetaldehyde, NAD), EC 1.2.1.5
   H2O + indol-3-ylacetaldehyde + NAD => 2 H+ + indole-3-acetate + NADH  (mitochondrion)
   Genes: A0A0L8R9Z8_SACEU or A0A0L8RBL6_SACEU or A0A0L8RKK9_SACEU

6. aldehyde dehydrogenase (indole-3-acetaldehyde, NADP), EC 1.2.1.4
   H2O + indol-3-ylacetaldehyde + NADP(+) => 2 H+ + indole-3-acetate + NADPH  (cytoplasm)
   Genes: A0A0L8R9Z8_SACEU or A0A0L8RBL6_SACEU or A0A0L8RKK9_SACEU

7. aldehyde dehydrogenase (indole-3-acetaldehyde, NADP), EC 1.2.1.5
   H2O + indol-3-ylacetaldehyde + NADP(+) => 2 H+ + indole-3-acetate + NADPH  (mitochondrion)
   Genes: A0A0L8R9Z8_SACEU or A0A0L8RBL6_SACEU or A0A0L8RKK9_SACEU

8. aldehyde dehydrogenase (phenylacetaldehyde, NAD), EC 1.2.1.3
   H2O + NAD + phenylacetaldehyde => 2 H+ + NADH + phenylacetic acid  (cytoplasm)
   Genes: A0A0L8RDI5_SACEU

9. Aminobutyraldehyde dehydrogenase, EC 1.2.1.5
   4-aminobutanal + H2O + NAD => gamma-aminobutyrate + 2 H+ + NADH  (mitochondrion)
   Genes: A0A0L8R9Z8_SACEU or A0A0L8RBL6_SACEU or A0A0L8RKK9_SACEU

10. ATP phosphoribosyltransferase, EC 2.4.2.17
   ATP + PRPP => 5-phosphoribosyl-ATP + diphosphate  (cytoplasm)
   Genes: A0A0L8RKM6_SACEU

11. phosphoribosyl-ATP pyrophosphatase, EC 1.1.1.23, 3.5.4.19, 3.6.1.31
   5-phosphoribosyl-ATP + H2O => 1-(5-phosphoribosyl)-5'-AMP + diphosphate + H+  (cytoplasm)
   Genes: A0A0L8RMY7_SACEU

12. phosphoribosyl-AMP cyclohydrolase, EC 1.1.1.23, 3.5.4.19, 3.6.1.31
   1-(5-phosphoribosyl)-5'-AMP + H2O => 1-(5-phospho-D-ribosyl)-5-[(5-phospho-D-ribosylamino)methylideneamino]imidazole-4-carboxamide  (cytoplasm)
   Genes: A0A0L8RMY7_SACEU

13. 1-(5-phosphoribosyl)-5-[(5-phosphoribosylamino)methylideneamino)imidazole-4-carboxamide isomerase (No1)
   1-(5-phospho-D-ribosyl)-5-[(5-phospho-D-ribosylamino)methylideneamino]imidazole-4-carboxamide + 8.6806e-06 prot_A0A0L8RHA8 => 5-[(5-phospho-1-deoxy-D-ribulos-1-ylamino)methylideneamino]-1-(5-phospho-D-ribosyl)imidazole-4-carboxamide  (cytoplasm)
   Genes: A0A0L8RHA8_SACEU

14. Imidazole-glycerol-3-phosphate synthase (No1)
   5-[(5-phospho-1-deoxy-D-ribulos-1-ylamino)methylideneamino]-1-(5-phospho-D-ribosyl)imidazole-4-carboxamide + L-glutamine + 2.3742e-05 prot_A0A0L8RM65 => AICAR + D-erythro-1-(imidazol-4-yl)glycerol 3-phosphate + H+ + L-glutamate  (cytoplasm)
   Genes: A0A0L8RM65_SACEU

15. imidazoleglycerol-phosphate dehydratase (No1)
   D-erythro-1-(imidazol-4-yl)glycerol 3-phosphate + 0.00010753 prot_A0A0L8RBD4 => 3-(imidazol-4-yl)-2-oxopropyl dihydrogen phosphate + H2O  (cytoplasm)
   Genes: A0A0L8RBD4_SACEU

16. histidinol-phosphate transaminase, EC 2.6.1.9
   3-(imidazol-4-yl)-2-oxopropyl dihydrogen phosphate + L-glutamate => 2-oxoglutarate + L-histidinol phosphate  (cytoplasm)
   Genes: A0A0L8RH64_SACEU

17. histidinol dehydrogenase, EC 1.1.1.23, 3.5.4.19, 3.6.1.31
   H2O + L-histidinol + 2 NAD => 3 H+ + L-histidine + 2 NADH  (cytoplasm)
   Genes: A0A0L8RMY7_SACEU

18. acetaldehyde dehydrogenase, EC 1.2.1.3
   acetaldehyde + H2O + NAD => acetate + H+ + NADH  (cytoplasm)
   Genes: A0A0L8RDI5_SACEU or A0A0L8R9Z8_SACEU or A0A0L8RBL6_SACEU or A0A0L8RDC9_SACEU or A0A0L8RKK9_SACEU